NAD(+) biosynthesis in Streptomyces liliifuscus

Class: Cofactor biosynthesis. Proteins placed by automatic annotation (unreviewed entries).

Sub-pathway: iminoaspartate from L-aspartate (oxidase route)
Step 1 of 1: L-aspartate oxidase (EC 1.4.3.16). Genes: JEQ17_26140 (A0A7T7L5N5)
  L-aspartate + O2 = iminosuccinate + H2O2 [RHEA:25876]

Sub-pathway: nicotinate D-ribonucleotide from nicotinate
Step 1 of 1: nicotinate phosphoribosyltransferase (EC 6.3.4.21). Genes: JEQ17_29025 (A0A7T7I8W3)
  5-phospho-alpha-D-ribose 1-diphosphate + nicotinate + ATP + H2O = nicotinate beta-D-ribonucleotide + ADP + phosphate + diphosphate [RHEA:36163]

Sub-pathway: quinolinate from L-kynurenine
Step 2 of 3: kynureninase (EC 3.7.1.3). Genes: kynU (JEQ17_25165, A0A7T7I7D0)
  3-hydroxy-L-kynurenine + H2O = 3-hydroxyanthranilate + L-alanine + H(+) [RHEA:25143]
  L-kynurenine + H2O = anthranilate + L-alanine + H(+) [RHEA:16813]

Sub-pathway: quinolinate from iminoaspartate
Step 1 of 1: quinolinate synthase (EC 2.5.1.72). Genes: nadA (JEQ17_33640, A0A7T7KZV2)
  iminosuccinate + dihydroxyacetone phosphate = quinolinate + phosphate + 2 H2O + H(+) [RHEA:25888]

Sub-pathway: nicotinate D-ribonucleotide from quinolinate
Step 1 of 1: nicotinate-nucleotide diphosphorylase (carboxylating) (EC 2.4.2.19). Genes: JEQ17_26145 (A0A7T7I7X6)
  nicotinate beta-D-ribonucleotide + CO2 + diphosphate = quinolinate + 5-phospho-alpha-D-ribose 1-diphosphate + 2 H(+) [RHEA:12733]

Sub-pathway: deamido-NAD(+) from nicotinate D-ribonucleotide
Step 1 of 1: nicotinate-nucleotide adenylyltransferase (EC 2.7.7.18). Genes: nadD (JEQ17_30925, A0A7T7RE72)
  nicotinate beta-D-ribonucleotide + ATP + H(+) = deamido-NAD(+) + diphosphate [RHEA:22860]

Sub-pathway: NAD(+) from deamido-NAD(+) (L-Gln route)
Step 1 of 1: NAD(+) synthase (glutamine-hydrolyzing) (EC 6.3.5.1). Genes: nadE (JEQ17_04790, A0A7T7I0R9)
  deamido-NAD(+) + L-glutamine + ATP + H2O = L-glutamate + AMP + diphosphate + NAD(+) + H(+) [RHEA:24384]
